Riboflavin biosynthesis in Gracilinema caldarium DSM 7334

Class: Cofactor biosynthesis. Proteins placed by automatic annotation (unreviewed entries).

Sub-pathway: 2-hydroxy-3-oxobutyl phosphate from D-ribulose 5-phosphate
Step 1 of 1: 3,4-dihydroxy-2-butanone-4-phosphate synthase (EC 4.1.99.12); GTP cyclohydrolase II (EC 3.5.4.25). Genes: ribA (Spica_0168, F8EWV0)
  D-ribulose 5-phosphate = (2S)-2-hydroxy-3-oxobutyl phosphate + formate + H(+) [RHEA:18457]
  GTP + 4 H2O = 2,5-diamino-6-hydroxy-4-(5-phosphoribosylamino)-pyrimidine + formate + 2 phosphate + 3 H(+) [RHEA:23704]

Sub-pathway: 5-amino-6-(D-ribitylamino)uracil from GTP
Step 1 of 4: GTP cyclohydrolase II (EC 3.5.4.25). Genes: ribA (Spica_0753, F8EYW1)
  GTP + 4 H2O = 2,5-diamino-6-hydroxy-4-(5-phosphoribosylamino)-pyrimidine + formate + 2 phosphate + 3 H(+) [RHEA:23704]
Step 2 of 4: diaminohydroxyphosphoribosylaminopyrimidine deaminase (EC 3.5.4.26); 5-amino-6-(5-phosphoribosylamino)uracil reductase (EC 1.1.1.193). Genes: Spica_0166 (F8EWU8)
  2,5-diamino-6-hydroxy-4-(5-phosphoribosylamino)-pyrimidine + H2O + H(+) = 5-amino-6-(5-phospho-D-ribosylamino)uracil + NH4(+) [RHEA:21868]
  5-amino-6-(5-phospho-D-ribitylamino)uracil + NADP(+) = 5-amino-6-(5-phospho-D-ribosylamino)uracil + NADPH + H(+) [RHEA:17845]

Sub-pathway: riboflavin from 2-hydroxy-3-oxobutyl phosphate and 5-amino-6-(D-ribitylamino)uracil
Step 1 of 2: 6,7-dimethyl-8-ribityllumazine synthase (EC 2.5.1.78). Genes: ribH (Spica_0169, F8EWV1)
  (2S)-2-hydroxy-3-oxobutyl phosphate + 5-amino-6-(D-ribitylamino)uracil = 6,7-dimethyl-8-(1-D-ribityl)lumazine + phosphate + 2 H2O + H(+) [RHEA:26152]

Not placed at a step:
Other members. Genes: Spica_2686 (F8EZQ9)
